Pathway: Flagellar assembly - Mycolicibacterium gadium
KEGG pathway mgad02040
Organism: Mycolicibacterium gadium (Prokaryotes > Bacteria > Actinomycetota > Mycolicibacterium)
Genes are placed on KEGG's reference pathway by orthology. The organism may not use every step.
Class: Cellular Processes > Cell motility

Genes:
* MGAD_39730: ABC transporter substrate-binding protein [K02424]
* sigA (MGAD_14760): RNA polymerase sigma factor SigA [K03086]
